# Citrate cycle (TCA cycle) - Chryseoglobus sp. 28M-23
KEGG pathway chre00020
Organism: Chryseoglobus sp. 28M-23 (Prokaryotes > Bacteria > Actinomycetota > Microcella)
Projected from a reference pathway through KEGG orthologs, so not all of it need apply to this organism.
Only part of this genome's gene assignments is listed here.
Class: Metabolism > Carbohydrate metabolism

The citrate cycle (TCA cycle, Krebs cycle) is an important aerobic pathway for the final steps of the oxidation of carbohydrates and fatty acids. The cycle starts with acetyl-CoA, the activated form of acetate, derived from glycolysis and pyruvate oxidation for carbohydrates and from beta oxidation of fatty acids. The two-carbon acetyl group in acetyl-CoA is transferred to the four-carbon compound of oxaloacetate to form the six-carbon compound of citrate. In a series of reactions two carbons in citrate are oxidized to CO2 and the reaction pathway supplies NADH for use in the oxidative phosphorylation and other metabolic processes. The pathway also supplies important precursor metabolites including 2-oxoglutarate. At the end of the cycle the remaining four-carbon part is transformed back to oxaloacetate. According to the genome sequence data, many organisms seem to lack genes for the full cycle, but contain genes for specific segments.

Citrate cycle (TCA cycle, Krebs cycle) (module M00009, complete in this genome)
1) Acetyl-CoA + Oxaloacetate <=> Citrate. Citrate + CoA <=> Acetyl-CoA + H2O + Oxaloacetate (R00351, EC 2.3.3.1, 2.3.3.5). Catalysed by citrate synthase: IE160_03660; 2-methylcitrate synthase: IE160_02520.
2) Citrate <=> Isocitrate. Citrate <=> cis-Aconitate + H2O (R01325, EC 4.2.1.3). Catalysed by aconitate hydratase A / 2-methylisocitrate dehydratase: acnA (IE160_05800). Then: Isocitrate <=> cis-Aconitate + H2O (R01900, EC 4.2.1.3). Catalysed by aconitate hydratase A / 2-methylisocitrate dehydratase: acnA. Alternatively: Citrate <=> Isocitrate (R01324, EC 4.2.1.3). Catalysed by aconitate hydratase A / 2-methylisocitrate dehydratase: acnA.
3) Isocitrate => 2-Oxoglutarate. Isocitrate + NADP+ <=> Oxalosuccinate + NADPH + H+ (R01899, EC 1.1.1.42). Catalysed by isocitrate dehydrogenase: IE160_01485. Then: Oxalosuccinate <=> 2-Oxoglutarate + CO2 (R00268, EC 1.1.1.42). Catalysed by isocitrate dehydrogenase: IE160_01485. Alternatively: Isocitrate + NADP+ <=> 2-Oxoglutarate + CO2 + NADPH + H+ (R00267, EC 1.1.1.42). Catalysed by isocitrate dehydrogenase: IE160_01485.
4) 2-Oxoglutarate + Enzyme N6-(lipoyl)lysine => [Dihydrolipoyllysine-residue succinyltransferase] S-succinyldihydrolipoyllysine. 2-Oxoglutarate + Thiamin diphosphate <=> 3-Carboxy-1-hydroxypropyl-ThPP + CO2 (R00621, EC 1.2.4.2). Catalysed by multifunctional 2-oxoglutarate metabolism enzyme: IE160_04235. Then: 3-Carboxy-1-hydroxypropyl-ThPP + Enzyme N6-(lipoyl)lysine <=> [Dihydrolipoyllysine-residue succinyltransferase] S-succinyldihydrolipoyllysine + Thiamin diphosphate (R03316, EC 1.2.4.2). Catalysed by multifunctional 2-oxoglutarate metabolism enzyme: IE160_04235. Alternatively: 2-Oxoglutarate + Enzyme N6-(lipoyl)lysine <=> [Dihydrolipoyllysine-residue succinyltransferase] S-succinyldihydrolipoyllysine + CO2 (R01700, EC 1.2.4.2). Catalysed by multifunctional 2-oxoglutarate metabolism enzyme: IE160_04235.
5) [Dihydrolipoyllysine-residue succinyltransferase] S-succinyldihydrolipoyllysine <=> Succinyl-CoA + Enzyme N6-(dihydrolipoyl)lysine. Succinyl-CoA + Enzyme N6-(dihydrolipoyl)lysine <=> CoA + [Dihydrolipoyllysine-residue succinyltransferase] S-succinyldihydrolipoyllysine (R02570, EC 2.3.1.61). Catalysed by multifunctional 2-oxoglutarate metabolism enzyme: IE160_04235.
6) Enzyme N6-(dihydrolipoyl)lysine <=> Enzyme N6-(lipoyl)lysine. Enzyme N6-(dihydrolipoyl)lysine + NAD+ <=> Enzyme N6-(lipoyl)lysine + NADH + H+ (R07618, EC 1.8.1.4). Catalysed by dihydrolipoyl dehydrogenase: lpdA (IE160_05715).
7) Succinyl-CoA <=> Succinate. ATP + Succinate + CoA <=> ADP + Orthophosphate + Succinyl-CoA (R00405, EC 6.2.1.5). Catalysed by succinyl-CoA synthetase alpha subunit: sucD (IE160_01410); succinyl-CoA synthetase beta subunit: sucC (IE160_01405).
8) Succinate <=> Fumarate. Quinone + Succinate <=> Hydroquinone + Fumarate (R02164, EC 1.3.5.1). Catalysed by succinate dehydrogenase flavoprotein subunit: IE160_10270; succinate dehydrogenase iron-sulfur subunit: IE160_10275; succinate dehydrogenase cytochrome b subunit: sdhC (IE160_10260).
9) Fumarate <=> (S)-Malate. (S)-Malate <=> Fumarate + H2O (R01082, EC 4.2.1.2). Catalysed by fumarate hydratase, class II: IE160_02880.
10) (S)-Malate => Oxaloacetate. (S)-Malate + Quinone <=> Oxaloacetate + Hydroquinone (R00361, EC 1.1.5.4). Catalysed by malate dehydrogenase (quinone): IE160_10705.

Pyruvate oxidation, pyruvate => acetyl-CoA (module M00307, complete in this genome)
1) Pyruvate + Thiamin diphosphate => 2-(alpha-Hydroxyethyl)thiamine diphosphate. Pyruvate + Thiamin diphosphate <=> 2-(alpha-Hydroxyethyl)thiamine diphosphate + CO2 (R00014, EC 1.2.4.1). Catalysed by pyruvate dehydrogenase E1 component: aceE (IE160_05580).
2) 2-(alpha-Hydroxyethyl)thiamine diphosphate + Enzyme N6-(lipoyl)lysine <=> [Dihydrolipoyllysine-residue acetyltransferase] S-acetyldihydrolipoyllysine + Thiamin diphosphate (R03270, EC 1.2.4.1). Catalysed by pyruvate dehydrogenase E1 component: aceE.
3) [Dihydrolipoyllysine-residue acetyltransferase] S-acetyldihydrolipoyllysine <=> Acetyl-CoA + Enzyme N6-(dihydrolipoyl)lysine. Acetyl-CoA + Enzyme N6-(dihydrolipoyl)lysine <=> CoA + [Dihydrolipoyllysine-residue acetyltransferase] S-acetyldihydrolipoyllysine (R02569, EC 2.3.1.12). Catalysed by pyruvate dehydrogenase E2 component (dihydrolipoyllysine-residue acetyltransferase): sucB (IE160_05710), IE160_10415.
  Alternative to steps 1-3: Pyruvate => Acetyl-CoA. Pyruvate + CoA + NAD+ <=> Acetyl-CoA + CO2 + NADH + H+ (R00209, EC 1.2.1.104). Catalysed by pyruvate dehydrogenase E1 component: aceE; dihydrolipoyl dehydrogenase: lpdA; pyruvate dehydrogenase E2 component (dihydrolipoyllysine-residue acetyltransferase): sucB, IE160_10415.
4) Enzyme N6-(dihydrolipoyl)lysine <=> Enzyme N6-(lipoyl)lysine. Reaction R07618 (lpdA), as in step 6 of module M00009.

Further reactions
  Oxaloacetate => Phosphoenolpyruvate. GTP + Oxaloacetate <=> GDP + Phosphoenolpyruvate + CO2 (R00431, EC 4.1.1.32). Catalysed by phosphoenolpyruvate carboxykinase (GTP): IE160_04400.
  Oxaloacetate => Phosphoenolpyruvate. ITP + Oxaloacetate <=> IDP + Phosphoenolpyruvate + CO2 (R00726, EC 4.1.1.32). Catalysed by phosphoenolpyruvate carboxykinase (GTP): IE160_04400.
  Pyruvate => Oxaloacetate. ATP + Pyruvate + HCO3- <=> ADP + Orthophosphate + Oxaloacetate (R00344, EC 6.4.1.1). Catalysed by pyruvate carboxylase: IE160_06960.

Modules complete in this genome
  Citrate cycle, first carbon oxidation, oxaloacetate => 2-oxoglutarate (M00010)
  Citrate cycle, second carbon oxidation, 2-oxoglutarate => oxaloacetate (M00011)
  Gluconeogenesis, oxaloacetate => fructose-6P (M00003)
  Citrate cycle (TCA cycle, Krebs cycle) (M00009)
  Pyruvate oxidation, pyruvate => acetyl-CoA (M00307)
  Methylcitrate cycle (M00982)
